One subsystem of EMBL GEMs Actinobacillus succinogenes 130Z, a genome-scale metabolic model of Actinobacillus succinogenes 130Z: 151 reactions and 18 genes.
The model file names no subsystems; reactions are grouped by the subsystem or pathway that their identifiers have in BiGG, VMH, KEGG or MetaCyc, so a group may be only a fragment of its pathway.

1. Acyl-(acyl carrier protein):phosphate acyltransferase (C12:0)
   Dodecanoyl-ACP (n-C12:0ACP) + H+ + Phosphate => Acyl carrier protein + Dodecanoly-phosphate (n-C12:0)  (cytosol)
   Genes: WP_012073723.1 and WP_012073727.1

2. Acyl-phosphate:glycerol-3-phosphate acyltransferase (C12:0)
   Dodecanoly-phosphate (n-C12:0) + Glycerol 3-phosphate => 1-dodecanoyl-sn-glycerol 3-phosphate + H+ + Phosphate  (cytosol)
   Genes: WP_012073609.1

3. 1-tetradecanoyl-sn-glycerol 3-phosphate O-acyltransferase (n-C12:0), EC 2.3.1.51
   1-dodecanoyl-sn-glycerol 3-phosphate + Dodecanoyl-ACP (n-C12:0ACP) => Acyl carrier protein + 1,2-didodecanoyl-sn-glycerol 3-phosphate  (cytosol)
   Genes: WP_012073793.1

4. CDP-diacylglycerol synthetase (n-C12:0), EC 2.7.7.41
   CTP + H+ + 1,2-didodecanoyl-sn-glycerol 3-phosphate => CDP-1,2-didodecanoylglycerol + Diphosphate  (cytosol)
   Genes: WP_012073690.1

5. Phosphatidylglycerol synthase (n-C12:0), EC 2.7.8.5
   CDP-1,2-didodecanoylglycerol + Glycerol 3-phosphate => CMP + H+ + Phosphatidylglycerophosphate (didodecanoyl, n-C12:0)  (cytosol)
   Genes: WP_012073428.1

6. Phosphatidylglycerol phosphate phosphatase (n-C14:0), EC 3.1.3.27
   H2O + Phosphatidylglycerophosphate (didodecanoyl, n-C12:0) => Phosphatidylglycerol (didodecanoyl, n-C12:0) + Phosphate  (cytosol)
   Genes: WP_012073238.1 or WP_041834788.1

7. Phosphatidylserine syntase (n-C12:0), EC 2.7.8.8
   CDP-1,2-didodecanoylglycerol + L-Serine => CMP + H+ + Phosphatidylserine (didodecanoyl, n-C12:0)  (cytosol)
   Genes: WP_012073729.1

8. Phosphatidylserine decarboxylase (n-C12:0), EC 4.1.1.65
   H+ + Phosphatidylserine (didodecanoyl, n-C12:0) => CO2 + Phosphatidylethanolamine (didodecanoyl, n-C12:0)  (cytosol)
   Genes: WP_012072472.1

9. Phosphatidate phosphatase (n-C12:0)
   H2O + 1,2-didodecanoyl-sn-glycerol 3-phosphate => 1,2-Diacyl-sn-glycerol (didodecanoyl, n-C12:0) + Phosphate  (cytosol)
   Genes: WP_012073238.1

10. Diacylglycerol kinase (n-C12:0)
   1,2-Diacyl-sn-glycerol (didodecanoyl, n-C12:0) + ATP => ADP + H+ + 1,2-didodecanoyl-sn-glycerol 3-phosphate  (cytosol)
   Genes: WP_011978846.1

11. Acylphosphatase (C12:0)
   Dodecanoly-phosphate (n-C12:0) + H2O => Dodecanoate (n-C12:0) + 2 H+ + Phosphate  (cytosol)
   Genes: WP_012072748.1

12. Acyl-(acyl carrier protein):phosphate acyltransferase (C14:0)
   H+ + Myristoyl-ACP (n-C14:0ACP) + Phosphate => Acyl carrier protein + Tetradecanoyl-phosphate (n-C14:0)  (cytosol)
   Genes: WP_012073723.1 and WP_012073727.1

13. Acyl-phosphate:glycerol-3-phosphate acyltransferase (C14:0)
   Glycerol 3-phosphate + Tetradecanoyl-phosphate (n-C14:0) => 1-tetradecanoyl-sn-glycerol 3-phosphate + H+ + Phosphate  (cytosol)
   Genes: WP_012073609.1

14. 1-tetradecanoyl-sn-glycerol 3-phosphate O-acyltransferase (n-C14:0), EC 2.3.1.51
   1-tetradecanoyl-sn-glycerol 3-phosphate + Myristoyl-ACP (n-C14:0ACP) => Acyl carrier protein + 1,2-ditetradecanoyl-sn-glycerol 3-phosphate  (cytosol)
   Genes: WP_012073793.1

15. CDP-diacylglycerol synthetase (n-C14:0), EC 2.7.7.41
   CTP + H+ + 1,2-ditetradecanoyl-sn-glycerol 3-phosphate => CDP-1,2-ditetradecanoylglycerol + Diphosphate  (cytosol)
   Genes: WP_012073690.1

16. Phosphatidylglycerol synthase (n-C14:0)
   CDP-1,2-ditetradecanoylglycerol + Glycerol 3-phosphate => CMP + H+ + Phosphatidylglycerophosphate (ditetradecanoyl, n-C14:0)  (cytosol)
   Genes: WP_012073428.1

17. Phosphatidylglycerol phosphate phosphatase (n-C14:0)
   H2O + Phosphatidylglycerophosphate (ditetradecanoyl, n-C14:0) => Phosphatidylglycerol (ditetradecanoyl, n-C14:0) + Phosphate  (cytosol)
   Genes: WP_012073238.1 or WP_041834788.1

18. Phosphatidylserine syntase (n-C14:0)
   CDP-1,2-ditetradecanoylglycerol + L-Serine => CMP + H+ + Phosphatidylserine (ditetradecanoyl, n-C14:0)  (cytosol)
   Genes: WP_012073729.1

19. Phosphatidylserine decarboxylase (n-C14:0)
   H+ + Phosphatidylserine (ditetradecanoyl, n-C14:0) => CO2 + Phosphatidylethanolamine (ditetradecanoyl, n-C14:0)  (cytosol)
   Genes: WP_012072472.1

20. Phosphatidate phosphatase (n-C14:0)
   H2O + 1,2-ditetradecanoyl-sn-glycerol 3-phosphate => 1,2-Diacyl-sn-glycerol (ditetradecanoyl, n-C14:0) + Phosphate  (cytosol)
   Genes: WP_012073238.1

21. Diacylglycerol kinase (n-C14:0)
   1,2-Diacyl-sn-glycerol (ditetradecanoyl, n-C14:0) + ATP => ADP + H+ + 1,2-ditetradecanoyl-sn-glycerol 3-phosphate  (cytosol)
   Genes: WP_011978846.1

22. Acylphosphatase (C14:0)
   H2O + Tetradecanoyl-phosphate (n-C14:0) => 2 H+ + Phosphate + Tetradecanoate (n-C14:0)  (cytosol)
   Genes: WP_012072748.1

23. Acyl-(acyl carrier protein):phosphate acyltransferase (C14:1)
   H+ + Phosphate + Cis-tetradec-7-enoyl-[acyl-carrier protein] (n-C14:1) => Acyl carrier protein + Tetradecanoyl-phosphate (n-C14:1)  (cytosol)
   Genes: WP_012073723.1 and WP_012073727.1

24. Acyl-phosphate:glycerol-3-phosphate acyltransferase (C14:1)
   Glycerol 3-phosphate + Tetradecanoyl-phosphate (n-C14:1) => 1-tetradec-7-enoyl-sn-glycerol 3-phosphate + H+ + Phosphate  (cytosol)
   Genes: WP_012073609.1

25. 1-tetradec-7-enoyl-sn-glycerol 3-phosphate O-acyltransferase (n-C14:1), EC 2.3.1.51
   1-tetradec-7-enoyl-sn-glycerol 3-phosphate + Cis-tetradec-7-enoyl-[acyl-carrier protein] (n-C14:1) => Acyl carrier protein + 1,2-ditetradec-7-enoyl-sn-glycerol 3-phosphate  (cytosol)
   Genes: WP_012073793.1

26. CDP-diacylglycerol synthetase (n-C14:1), EC 2.7.7.41
   CTP + H+ + 1,2-ditetradec-7-enoyl-sn-glycerol 3-phosphate => CDP-1,2-ditetradec-7-enoylglycerol + Diphosphate  (cytosol)
   Genes: WP_012073690.1

27. Phosphatidylglycerol synthase (n-C14:1)
   CDP-1,2-ditetradec-7-enoylglycerol + Glycerol 3-phosphate => CMP + H+ + Phosphatidylglycerophosphate (ditetradec-7-enoyl, n-C14:1)  (cytosol)
   Genes: WP_012073428.1

28. Phosphatidylglycerol phosphate phosphatase (n-C14:1)
   H2O + Phosphatidylglycerophosphate (ditetradec-7-enoyl, n-C14:1) => Phosphatidylglycerol (ditetradec-7-enoyl, n-C14:1) + Phosphate  (cytosol)
   Genes: WP_012073238.1 or WP_041834788.1

29. Phosphatidylserine syntase (n-C14:1)
   CDP-1,2-ditetradec-7-enoylglycerol + L-Serine => CMP + H+ + Phosphatidylserine (ditetradec-7-enoyl, n-C14:1)  (cytosol)
   Genes: WP_012073729.1

30. Phosphatidylserine decarboxylase (n-C14:1)
   H+ + Phosphatidylserine (ditetradec-7-enoyl, n-C14:1) => CO2 + Phosphatidylethanolamine (ditetradec-7-enoyl, n-C14:1)  (cytosol)
   Genes: WP_012072472.1

31. Phosphatidate phosphatase (n-C14:1)
   H2O + 1,2-ditetradec-7-enoyl-sn-glycerol 3-phosphate => 1,2-Diacyl-sn-glycerol (ditetradec-7-enoyl, n-C14:1) + Phosphate  (cytosol)
   Genes: WP_012073238.1

32. Diacylglycerol kinase (n-C14:1)
   1,2-Diacyl-sn-glycerol (ditetradec-7-enoyl, n-C14:1) + ATP => ADP + H+ + 1,2-ditetradec-7-enoyl-sn-glycerol 3-phosphate  (cytosol)
   Genes: WP_011978846.1

33. Acylphosphatase (C14:1)
   H2O + Tetradecanoyl-phosphate (n-C14:1) => 2 H+ + Phosphate + Tetradecenoate (n-C14:1)  (cytosol)
   Genes: WP_012072748.1

34. Acyl-(acyl carrier protein):phosphate acyltransferase (C16:0)
   H+ + Palmitoyl-ACP (n-C16:0ACP) + Phosphate => Acyl carrier protein + Hexadecanoyl-phosphate (n-C16:0)  (cytosol)
   Genes: WP_012073723.1 and WP_012073727.1

35. Acyl-phosphate:glycerol-3-phosphate acyltransferase (C16:0)
   Glycerol 3-phosphate + Hexadecanoyl-phosphate (n-C16:0) => 1-hexadecanoyl-sn-glycerol 3-phosphate + H+ + Phosphate  (cytosol)
   Genes: WP_012073609.1

36. 1-hexadecanoyl-sn-glycerol 3-phosphate O-acyltransferase (n-C16:0), EC 2.3.1.51
   1-hexadecanoyl-sn-glycerol 3-phosphate + Palmitoyl-ACP (n-C16:0ACP) => Acyl carrier protein + 1,2-dihexadecanoyl-sn-glycerol 3-phosphate  (cytosol)
   Genes: WP_012073793.1

37. CDP-diacylglycerol synthetase (n-C16:0), EC 2.7.7.41
   CTP + H+ + 1,2-dihexadecanoyl-sn-glycerol 3-phosphate => CDP-1,2-dihexadecanoylglycerol + Diphosphate  (cytosol)
   Genes: WP_012073690.1

38. Phosphatidylglycerol synthase (n-C16:0), EC 2.7.8.5
   CDP-1,2-dihexadecanoylglycerol + Glycerol 3-phosphate => CMP + H+ + Phosphatidylglycerophosphate (dihexadecanoyl, n-C16:0)  (cytosol)
   Genes: WP_012073428.1

39. Phosphatidylglycerol phosphate phosphatase (n-C16:0), EC 3.1.3.27
   H2O + Phosphatidylglycerophosphate (dihexadecanoyl, n-C16:0) => Phosphatidylglycerol (dihexadecanoyl, n-C16:0) + Phosphate  (cytosol)
   Genes: WP_012073238.1 or WP_041834788.1

40. Phosphatidylserine syntase (n-C16:0), EC 2.7.8.8
   CDP-1,2-dihexadecanoylglycerol + L-Serine => CMP + H+ + Phosphatidylserine (dihexadecanoyl, n-C16:0)  (cytosol)
   Genes: WP_012073729.1

41. Phosphatidylserine decarboxylase (n-C16:0), EC 4.1.1.65
   H+ + Phosphatidylserine (dihexadecanoyl, n-C16:0) => CO2 + Phosphatidylethanolamine (dihexadecanoyl, n-C16:0)  (cytosol)
   Genes: WP_012072472.1

42. Phosphatidate phosphatase (n-C16:0), EC 3.1.3.4
   H2O + 1,2-dihexadecanoyl-sn-glycerol 3-phosphate => 1,2-Diacyl-sn-glycerol (dihexadecanoyl, n-C16:0) + Phosphate  (cytosol)
   Genes: WP_012073238.1

43. Diacylglycerol kinase (n-C16:0), EC 2.7.1.107
   1,2-Diacyl-sn-glycerol (dihexadecanoyl, n-C16:0) + ATP => ADP + H+ + 1,2-dihexadecanoyl-sn-glycerol 3-phosphate  (cytosol)
   Genes: WP_011978846.1

44. Acylphosphatase (C16:0)
   H2O + Hexadecanoyl-phosphate (n-C16:0) => 2 H+ + Hexadecanoate (n-C16:0) + Phosphate  (cytosol)
   Genes: WP_012072748.1

45. Acyl-(acyl carrier protein):phosphate acyltransferase (C16:1)
   H+ + Cis-hexadec-9-enoyl-[acyl-carrier protein] (n-C16:1) + Phosphate => Acyl carrier protein + Hexadecanoyl-phosphate (n-C16:1)  (cytosol)
   Genes: WP_012073723.1 and WP_012073727.1

46. Acyl-phosphate:glycerol-3-phosphate acyltransferase (C16:1)
   Glycerol 3-phosphate + Hexadecanoyl-phosphate (n-C16:1) => 1-hexadec-9-enoyl-sn-glycerol 3-phosphate + H+ + Phosphate  (cytosol)
   Genes: WP_012073609.1

47. 1-hexadec-7-enoyl-sn-glycerol 3-phosphate O-acyltransferase (n-C16:1), EC 2.3.1.51
   1-hexadec-9-enoyl-sn-glycerol 3-phosphate + Cis-hexadec-9-enoyl-[acyl-carrier protein] (n-C16:1) => Acyl carrier protein + 1,2-dihexadec-9-enoyl-sn-glycerol 3-phosphate  (cytosol)
   Genes: WP_012073793.1

48. CDP-diacylglycerol synthetase (n-C16:1), EC 2.7.7.41
   CTP + H+ + 1,2-dihexadec-9-enoyl-sn-glycerol 3-phosphate => CDP-1,2-dihexadec-9-enoylglycerol + Diphosphate  (cytosol)
   Genes: WP_012073690.1

49. Phosphatidylglycerol synthase (n-C16:1), EC 2.7.8.5
   CDP-1,2-dihexadec-9-enoylglycerol + Glycerol 3-phosphate => CMP + H+ + Phosphatidylglycerophosphate (dihexadec-9-enoyl, n-C16:1)  (cytosol)
   Genes: WP_012073428.1

50. Phosphatidylglycerol phosphate phosphatase (n-C16:1), EC 3.1.3.27
   H2O + Phosphatidylglycerophosphate (dihexadec-9-enoyl, n-C16:1) => Phosphatidylglycerol (dihexadec-9-enoyl, n-C16:1) + Phosphate  (cytosol)
   Genes: WP_012073238.1 or WP_041834788.1

51. Phosphatidylserine syntase (n-C16:1), EC 2.7.8.8
   CDP-1,2-dihexadec-9-enoylglycerol + L-Serine => CMP + H+ + Phosphatidylserine (dihexadec-9-enoyl, n-C16:1)  (cytosol)
   Genes: WP_012073729.1

52. Phosphatidylserine decarboxylase (n-C16:1), EC 4.1.1.65
   H+ + Phosphatidylserine (dihexadec-9-enoyl, n-C16:1) => CO2 + Phosphatidylethanolamine (dihexadec-9enoyl, n-C16:1)  (cytosol)
   Genes: WP_012072472.1

53. Phosphatidate phosphatase (n-C16:1)
   H2O + 1,2-dihexadec-9-enoyl-sn-glycerol 3-phosphate => 1,2-Diacyl-sn-glycerol (dihexadec-9-enoyl, n-C16:1) + Phosphate  (cytosol)
   Genes: WP_012073238.1

54. Diacylglycerol kinase (n-C16:1)
   1,2-Diacyl-sn-glycerol (dihexadec-9-enoyl, n-C16:1) + ATP => ADP + H+ + 1,2-dihexadec-9-enoyl-sn-glycerol 3-phosphate  (cytosol)
   Genes: WP_011978846.1

55. Acylphosphatase (C16:1)
   H2O + Hexadecanoyl-phosphate (n-C16:1) => 2 H+ + Hexadecenoate (n-C16:1) + Phosphate  (cytosol)
   Genes: WP_012072748.1

56. Acyl-(acyl carrier protein):phosphate acyltransferase (C18:0)
   H+ + Octadecanoyl-ACP (n-C18:0ACP) + Phosphate => Acyl carrier protein + Octadecanoyl-phosphate (n-C18:0)  (cytosol)
   Genes: WP_012073723.1 and WP_012073727.1

57. Acyl-phosphate:glycerol-3-phosphate acyltransferase (C18:0)
   Glycerol 3-phosphate + Octadecanoyl-phosphate (n-C18:0) => 1-octadecanoyl-sn-glycerol 3-phosphate + H+ + Phosphate  (cytosol)
   Genes: WP_012073609.1

58. 1-octadecanoyl-sn-glycerol 3-phosphate O-acyltransferase (n-C18:0), EC 2.3.1.51
   1-octadecanoyl-sn-glycerol 3-phosphate + Octadecanoyl-ACP (n-C18:0ACP) => Acyl carrier protein + 1,2-dioctadecanoyl-sn-glycerol 3-phosphate  (cytosol)
   Genes: WP_012073793.1

59. CDP-diacylglycerol synthetase (n-C18:0), EC 2.7.7.41
   CTP + H+ + 1,2-dioctadecanoyl-sn-glycerol 3-phosphate => CDP-1,2-dioctadecanoylglycerol + Diphosphate  (cytosol)
   Genes: WP_012073690.1

60. Phosphatidylglycerol synthase (n-C18:0), EC 2.7.8.5
   CDP-1,2-dioctadecanoylglycerol + Glycerol 3-phosphate => CMP + H+ + Phosphatidylglycerophosphate (dioctadecanoyl, n-C18:0)  (cytosol)
   Genes: WP_012073428.1

61. Phosphatidylglycerol phosphate phosphatase (n-C18:0), EC 3.1.3.27
   H2O + Phosphatidylglycerophosphate (dioctadecanoyl, n-C18:0) => Phosphatidylglycerol (dioctadecanoyl, n-C18:0) + Phosphate  (cytosol)
   Genes: WP_012073238.1 or WP_041834788.1

62. Phosphatidylserine syntase (n-C18:0), EC 2.7.8.8
   CDP-1,2-dioctadecanoylglycerol + L-Serine => CMP + H+ + Phosphatidylserine (dioctadecanoyl, n-C18:0)  (cytosol)
   Genes: WP_012073729.1

63. Phosphatidylserine decarboxylase (n-C18:0), EC 4.1.1.65
   H+ + Phosphatidylserine (dioctadecanoyl, n-C18:0) => CO2 + Phosphatidylethanolamine (dioctadecanoyl, n-C18:0)  (cytosol)
   Genes: WP_012072472.1

64. Phosphatidate phosphatase (n-C18:0)
   H2O + 1,2-dioctadecanoyl-sn-glycerol 3-phosphate => 1,2-Diacyl-sn-glycerol (dioctadecanoyl, n-C18:0) + Phosphate  (cytosol)
   Genes: WP_012073238.1

65. Diacylglycerol kinase (n-C18:0)
   1,2-Diacyl-sn-glycerol (dioctadecanoyl, n-C18:0) + ATP => ADP + H+ + 1,2-dioctadecanoyl-sn-glycerol 3-phosphate  (cytosol)
   Genes: WP_011978846.1

66. Acylphosphatase (C18:0)
   H2O + Octadecanoyl-phosphate (n-C18:0) => 2 H+ + Octadecanoate (n-C18:0) + Phosphate  (cytosol)
   Genes: WP_012072748.1

67. Acyl-(acyl carrier protein):phosphate acyltransferase (C18:1)
   H+ + Cis-octadec-11-enoyl-[acyl-carrier protein] (n-C18:1) + Phosphate => Acyl carrier protein + Octadecanoyl-phosphate (n-C18:1)  (cytosol)
   Genes: WP_012073723.1 and WP_012073727.1

68. Acyl-phosphate:glycerol-3-phosphate acyltransferase (C18:1)
   Glycerol 3-phosphate + Octadecanoyl-phosphate (n-C18:1) => 1-octadec-11-enoyl-sn-glycerol 3-phosphate + H+ + Phosphate  (cytosol)
   Genes: WP_012073609.1

69. 1-octadec-7-enoyl-sn-glycerol 3-phosphate O-acyltransferase (n-C18:1), EC 2.3.1.51
   1-octadec-11-enoyl-sn-glycerol 3-phosphate + Cis-octadec-11-enoyl-[acyl-carrier protein] (n-C18:1) => Acyl carrier protein + 1,2-dioctadec-11-enoyl-sn-glycerol 3-phosphate  (cytosol)
   Genes: WP_012073793.1

70. CDP-diacylglycerol synthetase (n-C18:1), EC 2.7.7.41
   CTP + H+ + 1,2-dioctadec-11-enoyl-sn-glycerol 3-phosphate => CDP-1,2-dioctadec-11-enoylglycerol + Diphosphate  (cytosol)
   Genes: WP_012073690.1

71. Phosphatidylglycerol synthase (n-C18:1), EC 2.7.8.5
   CDP-1,2-dioctadec-11-enoylglycerol + Glycerol 3-phosphate => CMP + H+ + Phosphatidylglycerophosphate (dioctadec-11-enoyl, n-C18:1)  (cytosol)
   Genes: WP_012073428.1

72. Phosphatidylglycerol phosphate phosphatase (n-C18:1), EC 3.1.3.27
   H2O + Phosphatidylglycerophosphate (dioctadec-11-enoyl, n-C18:1) => Phosphatidylglycerol (dioctadec-11-enoyl, n-C18:1) + Phosphate  (cytosol)
   Genes: WP_012073238.1 or WP_041834788.1

73. Phosphatidylserine syntase (n-C18:1), EC 2.7.8.8
   CDP-1,2-dioctadec-11-enoylglycerol + L-Serine => CMP + H+ + Phosphatidylserine (dioctadec-11-enoyl, n-C18:1)  (cytosol)
   Genes: WP_012073729.1

74. Phosphatidylserine decarboxylase (n-C18:1), EC 4.1.1.65
   H+ + Phosphatidylserine (dioctadec-11-enoyl, n-C18:1) => CO2 + Phosphatidylethanolamine (dioctadec-11-enoyl, n-C18:1)  (cytosol)
   Genes: WP_012072472.1

75. Phosphatidate phosphatase (n-C18:1)
   H2O + 1,2-dioctadec-11-enoyl-sn-glycerol 3-phosphate => 1,2-Diacyl-sn-glycerol (dioctadec-11-enoyl, n-C18:1) + Phosphate  (cytosol)
   Genes: WP_012073238.1

76. Diacylglycerol kinase (n-C18:1)
   1,2-Diacyl-sn-glycerol (dioctadec-11-enoyl, n-C18:1) + ATP => ADP + H+ + 1,2-dioctadec-11-enoyl-sn-glycerol 3-phosphate  (cytosol)
   Genes: WP_011978846.1

77. Acylphosphatase (C18:1)
   H2O + Octadecanoyl-phosphate (n-C18:1) => 2 H+ + Octadecenoate (n-C18:1) + Phosphate  (cytosol)
   Genes: WP_012072748.1

78. Glycerol-3-phosphate dehydrogenase (NADP), EC 1.1.1.94
   Dihydroxyacetone phosphate + H+ + NADPH => Glycerol 3-phosphate + NADP+  (cytosol)
   Genes: WP_012072148.1

79. Glycerol-3-phosphate acyltransferase (C12:0), EC 2.3.1.15
   Dodecanoyl-ACP (n-C12:0ACP) + Glycerol 3-phosphate => 1-dodecanoyl-sn-glycerol 3-phosphate + Acyl carrier protein  (cytosol)
   Genes: WP_012073492.1 or (WP_012073492.1 and WP_012073723.1)

80. Glycerol-3-phosphate acyltransferase (C14:0), EC 2.3.1.15
   Glycerol 3-phosphate + Myristoyl-ACP (n-C14:0ACP) => 1-tetradecanoyl-sn-glycerol 3-phosphate + Acyl carrier protein  (cytosol)
   Genes: WP_012073492.1 or (WP_012073492.1 and WP_012073723.1)

81. Glycerol-3-phosphate acyltransferase (C14:1), EC 2.3.1.15
   Glycerol 3-phosphate + Cis-tetradec-7-enoyl-[acyl-carrier protein] (n-C14:1) => 1-tetradec-7-enoyl-sn-glycerol 3-phosphate + Acyl carrier protein  (cytosol)
   Genes: WP_012073492.1 or (WP_012073492.1 and WP_012073723.1)

82. Glycerol-3-phosphate acyltransferase (C16:0), EC 2.3.1.15
   Glycerol 3-phosphate + Palmitoyl-ACP (n-C16:0ACP) => 1-hexadecanoyl-sn-glycerol 3-phosphate + Acyl carrier protein  (cytosol)
   Genes: WP_012073492.1 or (WP_012073492.1 and WP_012073723.1)

83. Glycerol-3-phosphate acyltransferase (C16:1), EC 2.3.1.15
   Glycerol 3-phosphate + Cis-hexadec-9-enoyl-[acyl-carrier protein] (n-C16:1) => 1-hexadec-9-enoyl-sn-glycerol 3-phosphate + Acyl carrier protein  (cytosol)
   Genes: WP_012073492.1 or (WP_012073492.1 and WP_012073723.1)

84. Glycerol-3-phosphate acyltransferase (C18:0), EC 2.3.1.15
   Glycerol 3-phosphate + Octadecanoyl-ACP (n-C18:0ACP) => 1-octadecanoyl-sn-glycerol 3-phosphate + Acyl carrier protein  (cytosol)
   Genes: WP_012073492.1 or (WP_012073492.1 and WP_012073723.1)

85. Glycerol-3-phosphate acyltransferase (C18:1), EC 2.3.1.15
   Glycerol 3-phosphate + Cis-octadec-11-enoyl-[acyl-carrier protein] (n-C18:1) => 1-octadec-11-enoyl-sn-glycerol 3-phosphate + Acyl carrier protein  (cytosol)
   Genes: WP_012073492.1 or (WP_012073492.1 and WP_012073723.1)

86. Glycerophosphodiester phosphodiesterase (Glycerophosphocholine), EC 3.1.4.46
   Sn-Glycero-3-phosphocholine + H2O => Choline + Glycerol 3-phosphate + H+  (cytosol)
   Genes: WP_012072346.1

87. Glycerophosphodiester phosphodiesterase (Glycerophosphocholine), EC 3.1.4.46
   Sn-Glycero-3-phosphocholine + H2O => Choline + Glycerol 3-phosphate + H+  (periplasm)
   Genes: WP_012072346.1

88. Glycerophosphodiester phosphodiesterase (Glycerophosphoethanolamine), EC 3.1.4.46
   Sn-Glycero-3-phosphoethanolamine + H2O => Ethanolamine + Glycerol 3-phosphate + H+  (periplasm)
   Genes: WP_012072346.1

89. Glycerophosphodiester phosphodiesterase (Glycerophosphoserine), EC 3.1.4.46
   Glycerophosphoserine + H2O => Glycerol 3-phosphate + H+ + L-Serine  (cytosol)
   Genes: WP_012072346.1

90. Glycerophosphodiester phosphodiesterase (Glycerophosphoserine), EC 3.1.4.46
   Glycerophosphoserine + H2O => Glycerol 3-phosphate + H+ + L-Serine  (periplasm)
   Genes: WP_012072346.1

91. Glycerophosphodiester phosphodiesterase (Glycerophosphoglycerol), EC 3.1.4.46
   Glycerophosphoglycerol + H2O => Glycerol + Glycerol 3-phosphate + H+  (cytosol)
   Genes: WP_012072346.1

92. Glycerophosphodiester phosphodiesterase (Glycerophosphoglycerol), EC 3.1.4.46
   Glycerophosphoglycerol + H2O => Glycerol + Glycerol 3-phosphate + H+  (periplasm)
   Genes: WP_012072346.1

93. Cardiolipin synthase (periplasmic, n-C12:0)
   2 Phosphatidylglycerol (didodecanoyl, n-C12:0) <=> Cardiolipin (tetradodecanoyl, n-C12:0) + Glycerol  (periplasm)
   Genes: WP_011978800.1

94. Cardiolipin hydrolase (periplasm, n-C12:0)
   Cardiolipin (tetradodecanoyl, n-C12:0) + H2O => H+ + 1,2-didodecanoyl-sn-glycerol 3-phosphate + Phosphatidylglycerol (didodecanoyl, n-C12:0)  (periplasm)

95. Phosphatidate phosphatase (periplasmic, n-C12:0)
   H2O + 1,2-didodecanoyl-sn-glycerol 3-phosphate => 1,2-Diacyl-sn-glycerol (didodecanoyl, n-C12:0) + Phosphate  (periplasm)
   Genes: WP_012073238.1

96. Phospholipase A1 (phosphatidate, n-C12:0) (periplasm), EC 3.1.1.32
   H2O + 1,2-didodecanoyl-sn-glycerol 3-phosphate => 2-dodecanoyl-sn-glycerol 3-phosphate + Dodecanoate (n-C12:0)  (periplasm)

97. Cardiolipin synthase (periplasmic, n-C14:0)
   2 Phosphatidylglycerol (ditetradecanoyl, n-C14:0) <=> Cardiolipin (tetratetradecanoyl, n-C14:0) + Glycerol  (periplasm)
   Genes: WP_011978800.1

98. Cardiolipin hydrolase (periplasm, n-C14:0)
   Cardiolipin (tetratetradecanoyl, n-C14:0) + H2O => H+ + 1,2-ditetradecanoyl-sn-glycerol 3-phosphate + Phosphatidylglycerol (ditetradecanoyl, n-C14:0)  (periplasm)

99. Phosphatidate phosphatase (periplasmic, n-C14:0)
   H2O + 1,2-ditetradecanoyl-sn-glycerol 3-phosphate => 1,2-Diacyl-sn-glycerol (ditetradecanoyl, n-C14:0) + Phosphate  (periplasm)
   Genes: WP_012073238.1

100. Phospholipase A1 (phosphatidate, n-C14:0) (periplasm), EC 3.1.1.32
   H2O + 1,2-ditetradecanoyl-sn-glycerol 3-phosphate => 2-tetradecanoyl-sn-glycerol 3-phosphate + Tetradecanoate (n-C14:0)  (periplasm)

101. Cardiolipin synthase (periplasmic, n-C14:1)
   2 Phosphatidylglycerol (ditetradec-7-enoyl, n-C14:1) <=> Cardiolipin (tetratetradec-7-enoyl, n-C14:1) + Glycerol  (periplasm)
   Genes: WP_011978800.1

102. Cardiolipin hydrolase (periplasm, n-C14:1)
   Cardiolipin (tetratetradec-7-enoyl, n-C14:1) + H2O => H+ + 1,2-ditetradec-7-enoyl-sn-glycerol 3-phosphate + Phosphatidylglycerol (ditetradec-7-enoyl, n-C14:1)  (periplasm)

103. Phosphatidate phosphatase (periplasmic, n-C14:1)
   H2O + 1,2-ditetradec-7-enoyl-sn-glycerol 3-phosphate => 1,2-Diacyl-sn-glycerol (ditetradec-7-enoyl, n-C14:1) + Phosphate  (periplasm)
   Genes: WP_012073238.1

104. Phospholipase A1 (phosphatidate, n-C14:1) (periplasm), EC 3.1.1.32
   H2O + 1,2-ditetradec-7-enoyl-sn-glycerol 3-phosphate => 2-tetradec-7-enoyl-sn-glycerol 3-phosphate + Tetradecenoate (n-C14:1)  (periplasm)

105. Cardiolipin synthase (periplasmic, n-C16:0)
   2 Phosphatidylglycerol (dihexadecanoyl, n-C16:0) <=> Cardiolipin (tetrahexadecanoyl, n-C16:0) + Glycerol  (periplasm)
   Genes: WP_011978800.1

106. Cardiolipin hydrolase (periplasm, n-C16:0)
   Cardiolipin (tetrahexadecanoyl, n-C16:0) + H2O => H+ + 1,2-dihexadecanoyl-sn-glycerol 3-phosphate + Phosphatidylglycerol (dihexadecanoyl, n-C16:0)  (periplasm)

107. Phosphatidate phosphatase (periplasmic, n-C16:0), EC 3.1.3.4
   H2O + 1,2-dihexadecanoyl-sn-glycerol 3-phosphate => 1,2-Diacyl-sn-glycerol (dihexadecanoyl, n-C16:0) + Phosphate  (periplasm)
   Genes: WP_012073238.1

108. Phospholipase A1 (phosphatidate, n-C16:0) (periplasm), EC 3.1.1.32
   H2O + 1,2-dihexadecanoyl-sn-glycerol 3-phosphate => 2-hexadecanoyl-sn-glycerol 3-phosphate + Hexadecanoate (n-C16:0)  (periplasm)

109. Cardiolipin synthase (periplasmic, n-C16:1)
   2 Phosphatidylglycerol (dihexadec-9-enoyl, n-C16:1) <=> Cardiolipin (tetrahexadec-9-enoyl, n-C16:1) + Glycerol  (periplasm)
   Genes: WP_011978800.1

110. Cardiolipin hydrolase (periplasm, n-C16:1)
   Cardiolipin (tetrahexadec-9-enoyl, n-C16:1) + H2O => H+ + 1,2-dihexadec-9-enoyl-sn-glycerol 3-phosphate + Phosphatidylglycerol (dihexadec-9-enoyl, n-C16:1)  (periplasm)

111. Phosphatidate phosphatase (periplasmic, n-C16:1)
   H2O + 1,2-dihexadec-9-enoyl-sn-glycerol 3-phosphate => 1,2-Diacyl-sn-glycerol (dihexadec-9-enoyl, n-C16:1) + Phosphate  (periplasm)
   Genes: WP_012073238.1

112. Phospholipase A1 (phosphatidate, n-C16:1) (periplasm)
   H2O + 1,2-dihexadec-9-enoyl-sn-glycerol 3-phosphate => 2-hexadec-9-enoyl-sn-glycerol 3-phosphate + Hexadecenoate (n-C16:1)  (periplasm)

113. Cardiolipin synthase (periplasmic, n-C18:0)
   2 Phosphatidylglycerol (dioctadecanoyl, n-C18:0) <=> Cardiolipin (tetraoctadecanoyl, n-C18:0) + Glycerol  (periplasm)
   Genes: WP_011978800.1

114. Cardiolipin hydrolase (periplasm, n-C18:0)
   Cardiolipin (tetraoctadecanoyl, n-C18:0) + H2O => H+ + 1,2-dioctadecanoyl-sn-glycerol 3-phosphate + Phosphatidylglycerol (dioctadecanoyl, n-C18:0)  (periplasm)

115. Phosphatidate phosphatase (periplasmic, n-C18:0)
   H2O + 1,2-dioctadecanoyl-sn-glycerol 3-phosphate => 1,2-Diacyl-sn-glycerol (dioctadecanoyl, n-C18:0) + Phosphate  (periplasm)
   Genes: WP_012073238.1

116. Phospholipase A1 (phosphatidate, n-C18:0) (periplasm), EC 3.1.1.32
   H2O + 1,2-dioctadecanoyl-sn-glycerol 3-phosphate => 2-octadecanoyl-sn-glycerol 3-phosphate + Octadecanoate (n-C18:0)  (periplasm)

117. Cardiolipin synthase (periplasmic, n-C18:1)
   2 Phosphatidylglycerol (dioctadec-11-enoyl, n-C18:1) <=> Cardiolipin (tetraoctadec-11-enoyl, n-C18:1) + Glycerol  (periplasm)
   Genes: WP_011978800.1

118. Cardiolipin hydrolase (periplasm, n-C18:1)
   Cardiolipin (tetraoctadec-11-enoyl, n-C18:1) + H2O => H+ + 1,2-dioctadec-11-enoyl-sn-glycerol 3-phosphate + Phosphatidylglycerol (dioctadec-11-enoyl, n-C18:1)  (periplasm)

119. Phosphatidate phosphatase (periplasmic, n-C18:1)
   H2O + 1,2-dioctadec-11-enoyl-sn-glycerol 3-phosphate => 1,2-Diacyl-sn-glycerol (dioctadec-11-enoyl, n-C18:1) + Phosphate  (periplasm)
   Genes: WP_012073238.1

120. Phospholipase A1 (phosphatidate, n-C18:1) (periplasm)
   H2O + 1,2-dioctadec-11-enoyl-sn-glycerol 3-phosphate => 2-octadec-11-enoyl-sn-glycerol 3-phosphate + Octadecenoate (n-C18:1)  (periplasm)

121. Glycerophosphodiester phosphodiesterase (Glycerophosphoinositol), EC 3.1.4.44
   Sn-Glycero-3-phospho-1-inositol + H2O => Glycerol 3-phosphate + H+ + Myo-Inositol  (cytosol)
   Genes: WP_012072346.1

122. Glycerophosphodiester phosphodiesterase (Glycerophosphoinositol), EC 3.1.4.44
   Sn-Glycero-3-phospho-1-inositol + H2O => Glycerol 3-phosphate + H+ + Myo-Inositol  (periplasm)
   Genes: WP_012072346.1

123. Lysophospholipase L2 (2-acylglycerophosphotidate, n-C12:0), EC 3.1.1.5
   2-dodecanoyl-sn-glycerol 3-phosphate + H2O => Dodecanoate (n-C12:0) + Glycerol 3-phosphate + 2 H+  (cytosol)
   Genes: WP_011978931.1

124. Lysophospholipase L2 (2-acylglycerophosphotidate, n-C14:0), EC 3.1.1.5
   2-tetradecanoyl-sn-glycerol 3-phosphate + H2O => Glycerol 3-phosphate + 2 H+ + Tetradecanoate (n-C14:0)  (cytosol)
   Genes: WP_011978931.1

125. Lysophospholipase L2 (2-acylglycerophosphotidate, n-C14:1), EC 3.1.1.5
   2-tetradec-7-enoyl-sn-glycerol 3-phosphate + H2O => Glycerol 3-phosphate + 2 H+ + Tetradecenoate (n-C14:1)  (cytosol)
   Genes: WP_011978931.1

126. Lysophospholipase L2 (2-acylglycerophosphotidate, n-C16:0), EC 3.1.1.5
   2-hexadecanoyl-sn-glycerol 3-phosphate + H2O => Glycerol 3-phosphate + 2 H+ + Hexadecanoate (n-C16:0)  (cytosol)
   Genes: WP_011978931.1

127. Lysophospholipase L2 (2-acylglycerophosphotidate, n-C16:1)
   2-hexadec-9-enoyl-sn-glycerol 3-phosphate + H2O => Glycerol 3-phosphate + 2 H+ + Hexadecenoate (n-C16:1)  (cytosol)
   Genes: WP_011978931.1

128. Lysophospholipase L2 (2-acylglycerophosphotidate, n-C18:0), EC 3.1.1.5
   2-octadecanoyl-sn-glycerol 3-phosphate + H2O => Glycerol 3-phosphate + 2 H+ + Octadecanoate (n-C18:0)  (cytosol)
   Genes: WP_011978931.1

129. Lysophospholipase L2 (2-acylglycerophosphotidate, n-C18:1)
   2-octadec-11-enoyl-sn-glycerol 3-phosphate + H2O => Glycerol 3-phosphate + 2 H+ + Octadecenoate (n-C18:1)  (cytosol)
   Genes: WP_011978931.1

130. Lysophospholipase L2 (2-acylglycerophosphoethanolamine, n-C12:0)
   2-Acyl-sn-glycero-3-phosphoethanolamine (n-C12:0) + H2O => Dodecanoate (n-C12:0) + Sn-Glycero-3-phosphoethanolamine + H+  (cytosol)
   Genes: WP_011978931.1

131. Glycerophosphodiester phosphodiesterase (Glycerophosphoethanolamine), EC 3.1.4.46
   Sn-Glycero-3-phosphoethanolamine + H2O => Ethanolamine + Glycerol 3-phosphate + H+  (cytosol)
   Genes: WP_012072346.1

132. Lysophospholipase L2 (2-acylglycerophosphoethanolamine, n-C14:0)
   2-Acyl-sn-glycero-3-phosphoethanolamine (n-C14:0) + H2O => Sn-Glycero-3-phosphoethanolamine + H+ + Tetradecanoate (n-C14:0)  (cytosol)
   Genes: WP_011978931.1

133. Lysophospholipase L2 (2-acylglycerophosphoethanolamine, n-C14:1)
   2-Acyl-sn-glycero-3-phosphoethanolamine (n-C14:1) + H2O => Sn-Glycero-3-phosphoethanolamine + H+ + Tetradecenoate (n-C14:1)  (cytosol)
   Genes: WP_011978931.1

134. Lysophospholipase L2 (2-acylglycerophosphoethanolamine, n-C16:0), EC 3.1.1.5
   2-Acyl-sn-glycero-3-phosphoethanolamine (n-C16:0) + H2O => Sn-Glycero-3-phosphoethanolamine + H+ + Hexadecanoate (n-C16:0)  (cytosol)
   Genes: WP_011978931.1 or WP_012073372.1

135. Lysophospholipase L2 (2-acylglycerophosphoethanolamine, n-C16:1)
   2-Acyl-sn-glycero-3-phosphoethanolamine (n-C16:1) + H2O => Sn-Glycero-3-phosphoethanolamine + H+ + Hexadecenoate (n-C16:1)  (cytosol)
   Genes: WP_011978931.1

136. Lysophospholipase L2 (2-acylglycerophosphoethanolamine, n-C18:0), EC 3.1.1.5
   2-Acyl-sn-glycero-3-phosphoethanolamine (n-C18:0) + H2O => Sn-Glycero-3-phosphoethanolamine + H+ + Octadecanoate (n-C18:0)  (cytosol)
   Genes: WP_011978931.1 or WP_012073372.1

137. Lysophospholipase L2 (2-acylglycerophosphoethanolamine, n-C18:1)
   2-Acyl-sn-glycero-3-phosphoethanolamine (n-C18:1) + H2O => Sn-Glycero-3-phosphoethanolamine + H+ + Octadecenoate (n-C18:1)  (cytosol)
   Genes: WP_011978931.1

138. Phosphatidylglycerol phosphate phosphatase (periplasm, n-C14:0), EC 3.1.3.27
   H2O + Phosphatidylglycerophosphate (didodecanoyl, n-C12:0) => Phosphatidylglycerol (didodecanoyl, n-C12:0) + Phosphate  (periplasm)
   Genes: WP_012073238.1 or WP_041834788.1

139. Phosphatidylglycerol phosphate phosphatase (periplasm, n-C14:0)
   H2O + Phosphatidylglycerophosphate (ditetradecanoyl, n-C14:0) => Phosphatidylglycerol (ditetradecanoyl, n-C14:0) + Phosphate  (periplasm)
   Genes: WP_012073238.1 or WP_041834788.1

140. Phosphatidylglycerol phosphate phosphatase (periplasm, n-C14:1)
   H2O + Phosphatidylglycerophosphate (ditetradec-7-enoyl, n-C14:1) => Phosphatidylglycerol (ditetradec-7-enoyl, n-C14:1) + Phosphate  (periplasm)
   Genes: WP_012073238.1 or WP_041834788.1

141. Phosphatidylglycerol phosphate phosphatase (periplasm, n-C16:0), EC 3.1.3.27
   H2O + Phosphatidylglycerophosphate (dihexadecanoyl, n-C16:0) => Phosphatidylglycerol (dihexadecanoyl, n-C16:0) + Phosphate  (periplasm)
   Genes: WP_012073238.1 or WP_041834788.1

142. Phosphatidylglycerol phosphate phosphatase (periplasm, n-C16:1), EC 3.1.3.27
   H2O + Phosphatidylglycerophosphate (dihexadec-9-enoyl, n-C16:1) => Phosphatidylglycerol (dihexadec-9-enoyl, n-C16:1) + Phosphate  (periplasm)
   Genes: WP_012073238.1 or WP_041834788.1

143. Phosphatidylglycerol phosphate phosphatase (periplasm, n-C18:0), EC 3.1.3.27
   H2O + Phosphatidylglycerophosphate (dioctadecanoyl, n-C18:0) => Phosphatidylglycerol (dioctadecanoyl, n-C18:0) + Phosphate  (periplasm)
   Genes: WP_012073238.1 or WP_041834788.1

144. Phosphatidylglycerol phosphate phosphatase (periplasm, n-C18:1), EC 3.1.3.27
   H2O + Phosphatidylglycerophosphate (dioctadec-11-enoyl, n-C18:1) => Phosphatidylglycerol (dioctadec-11-enoyl, n-C18:1) + Phosphate  (periplasm)
   Genes: WP_012073238.1 or WP_041834788.1

145. Phospholipase A1 (phosphatidylethanolamine, n-C12:0) (periplasm)
   H2O + Phosphatidylethanolamine (didodecanoyl, n-C12:0) => 2-Acyl-sn-glycero-3-phosphoethanolamine (n-C12:0) + Dodecanoate (n-C12:0) + H+  (periplasm)

146. Phospholipase A1 (phosphatidylethanolamine, n-C14:0) (periplasm)
   H2O + Phosphatidylethanolamine (ditetradecanoyl, n-C14:0) => 2-Acyl-sn-glycero-3-phosphoethanolamine (n-C14:0) + H+ + Tetradecanoate (n-C14:0)  (periplasm)

147. Phospholipase A1 (phosphatidylethanolamine, n-C14:1) (periplasm)
   H2O + Phosphatidylethanolamine (ditetradec-7-enoyl, n-C14:1) => 2-Acyl-sn-glycero-3-phosphoethanolamine (n-C14:1) + H+ + Tetradecenoate (n-C14:1)  (periplasm)

148. Phospholipase A1 (phosphatidylethanolamine, n-C16:0) (periplasm), EC 3.1.1.32
   H2O + Phosphatidylethanolamine (dihexadecanoyl, n-C16:0) => 2-Acyl-sn-glycero-3-phosphoethanolamine (n-C16:0) + H+ + Hexadecanoate (n-C16:0)  (periplasm)

149. Phospholipase A1 (phosphatidylethanolamine, n-C16:1) (periplasm)
   H2O + Phosphatidylethanolamine (dihexadec-9enoyl, n-C16:1) => 2-Acyl-sn-glycero-3-phosphoethanolamine (n-C16:1) + H+ + Hexadecenoate (n-C16:1)  (periplasm)

150. Phospholipase A1 (phosphatidylethanolamine, n-C18:0) (periplasm), EC 3.1.1.32
   H2O + Phosphatidylethanolamine (dioctadecanoyl, n-C18:0) => 2-Acyl-sn-glycero-3-phosphoethanolamine (n-C18:0) + H+ + Octadecanoate (n-C18:0)  (periplasm)

151. Phospholipase A1 (phosphatidylethanolamine, n-C18:1) (periplasm)
   H2O + Phosphatidylethanolamine (dioctadec-11-enoyl, n-C18:1) => 2-Acyl-sn-glycero-3-phosphoethanolamine (n-C18:1) + H+ + Octadecenoate (n-C18:1)  (periplasm)

Subsystem: Glycerophospholipid metabolism